Glycolysis / Gluconeogenesis - Jeotgalicoccus sp. ATCC 8456
KEGG pathway jea00010
Organism: Jeotgalicoccus sp. ATCC 8456 (Prokaryotes > Bacteria > Bacilli > Jeotgalicoccus)
Genes are placed on KEGG's reference pathway by orthology. The organism may not use every step.
Class: Metabolism > Carbohydrate metabolism

Glycolysis is the process of converting glucose into pyruvate and generating small amounts of ATP (energy) and NADH (reducing power). It is a central pathway that produces important precursor metabolites: six-carbon compounds of glucose-6P and fructose-6P and three-carbon compounds of glycerone-P, glyceraldehyde-3P, glycerate-3P, phosphoenolpyruvate, and pyruvate. Acetyl-CoA, another important precursor metabolite, is produced by oxidative decarboxylation of pyruvate. When the enzyme genes of this pathway are examined in completely sequenced genomes, the reaction steps of three-carbon compounds from glycerone-P to pyruvate form a conserved core module, which is found in almost all organisms and which sometimes contains operon structures in bacterial genomes. Gluconeogenesis is a synthesis pathway of glucose from noncarbohydrate precursors. It is essentially a reversal of glycolysis with minor variations of alternative paths.

[Gluconeogenesis, oxaloacetate => fructose-6P (module M00003, complete in this genome)]
Step 1: Oxaloacetate => Phosphoenolpyruvate. ATP + Oxaloacetate <=> ADP + Phosphoenolpyruvate + CO2 (R00341, EC 4.1.1.49). Catalysed by phosphoenolpyruvate carboxykinase (ATP): pckA (JEM45_00575).
Step 2: Phosphoenolpyruvate <=> 2-Phospho-D-glycerate. 2-Phospho-D-glycerate <=> Phosphoenolpyruvate + H2O (R00658, EC 4.2.1.11). Catalysed by enolase 1/2/3: eno (JEM45_05090).
Step 3: 2-Phospho-D-glycerate <=> 3-Phospho-D-glycerate (R01518, EC 5.4.2.12). Catalysed by 2,3-bisphosphoglycerate-independent phosphoglycerate mutase: JEM45_05095.
Step 4: 3-Phospho-D-glycerate <=> 3-Phospho-D-glyceroyl phosphate. ATP + 3-Phospho-D-glycerate <=> ADP + 3-Phospho-D-glyceroyl phosphate (R01512, EC 2.7.2.3). Catalysed by phosphoglycerate kinase: JEM45_05105.
Step 5: 3-Phospho-D-glyceroyl phosphate <=> D-Glyceraldehyde 3-phosphate. D-Glyceraldehyde 3-phosphate + Orthophosphate + NAD+ <=> 3-Phospho-D-glyceroyl phosphate + NADH + H+ (R01061, EC 1.2.1.59). Catalysed by glyceraldehyde-3-phosphate dehydrogenase (NAD(P)+) (phosphorylating): gap (JEM45_01110). Alternatively: D-Glyceraldehyde 3-phosphate + Orthophosphate + NADP+ <=> 3-Phospho-D-glyceroyl phosphate + NADPH + H+ (R01063, EC 1.2.1.59). Catalysed by glyceraldehyde-3-phosphate dehydrogenase (NAD(P)+) (phosphorylating): gap.
Step 6: D-Glyceraldehyde 3-phosphate <=> Glycerone phosphate (R01015, EC 5.3.1.1). Catalysed by triosephosphate isomerase (TIM): JEM45_05100.
Step 7: Glycerone phosphate + D-Glyceraldehyde 3-phosphate <=> D-Fructose 1,6-bisphosphate. D-Fructose 1,6-bisphosphate <=> Glycerone phosphate + D-Glyceraldehyde 3-phosphate (R01068, EC 4.1.2.13). Catalysed by fructose-bisphosphate aldolase, class I: JEM45_10065.
Step 8: D-Fructose 1,6-bisphosphate => D-Fructose 6-phosphate. D-Fructose 1,6-bisphosphate + H2O <=> D-Fructose 6-phosphate + Orthophosphate (R00762, EC 3.1.3.11). Catalysed by fructose-1,6-bisphosphatase III: JEM45_06795.

[Pyruvate oxidation, pyruvate => acetyl-CoA (module M00307, complete in this genome)]
Step 1: Pyruvate + Thiamin diphosphate => 2-(alpha-Hydroxyethyl)thiamine diphosphate. Pyruvate + Thiamin diphosphate <=> 2-(alpha-Hydroxyethyl)thiamine diphosphate + CO2 (R00014, EC 1.2.4.1). Catalysed by pyruvate dehydrogenase E1 component subunit alpha: pdhA (JEM45_04240); pyruvate dehydrogenase E1 component subunit beta: JEM45_04235.
Step 2: 2-(alpha-Hydroxyethyl)thiamine diphosphate + Enzyme N6-(lipoyl)lysine <=> [Dihydrolipoyllysine-residue acetyltransferase] S-acetyldihydrolipoyllysine + Thiamin diphosphate (R03270, EC 1.2.4.1). Catalysed by pyruvate dehydrogenase E1 component subunit alpha: pdhA; pyruvate dehydrogenase E1 component subunit beta: JEM45_04235.
Step 3: [Dihydrolipoyllysine-residue acetyltransferase] S-acetyldihydrolipoyllysine <=> Acetyl-CoA + Enzyme N6-(dihydrolipoyl)lysine. Acetyl-CoA + Enzyme N6-(dihydrolipoyl)lysine <=> CoA + [Dihydrolipoyllysine-residue acetyltransferase] S-acetyldihydrolipoyllysine (R02569, EC 2.3.1.12). Catalysed by pyruvate dehydrogenase E2 component (dihydrolipoyllysine-residue acetyltransferase): JEM45_04230.
* Alternative to steps 1-3: Pyruvate => Acetyl-CoA. Pyruvate + CoA + NAD+ <=> Acetyl-CoA + CO2 + NADH + H+ (R00209, EC 1.2.1.104). Catalysed by pyruvate dehydrogenase E1 component subunit alpha: pdhA; pyruvate dehydrogenase E1 component subunit beta: JEM45_04235; dihydrolipoyl dehydrogenase: lpdA (JEM45_02130), lpdA (JEM45_04225), JEM45_07890; pyruvate dehydrogenase E2 component (dihydrolipoyllysine-residue acetyltransferase): JEM45_04230.
Step 4: Enzyme N6-(dihydrolipoyl)lysine <=> Enzyme N6-(lipoyl)lysine. Enzyme N6-(dihydrolipoyl)lysine + NAD+ <=> Enzyme N6-(lipoyl)lysine + NADH + H+ (R07618, EC 1.8.1.4). Catalysed by dihydrolipoyl dehydrogenase: lpdA, JEM45_07890.

[Glycolysis (Embden-Meyerhof pathway), glucose => pyruvate (module M00001, partly present)]
Step 1: alpha-D-Glucose => alpha-D-Glucose 6-phosphate. Reaction R01786 or R02189 or R09085. No gene is listed for this step.
Step 2: alpha-D-Glucose 6-phosphate <=> D-Fructose 6-phosphate. Reaction R13199. No gene is listed for this step.
Step 3: D-Fructose 6-phosphate => D-Fructose 1,6-bisphosphate. ATP + D-Fructose 6-phosphate <=> ADP + D-Fructose 1,6-bisphosphate (R00756, EC 2.7.1.11). Catalysed by 6-phosphofructokinase 1: pfkA (JEM45_01065).
Step 4: D-Fructose 1,6-bisphosphate <=> Glycerone phosphate + D-Glyceraldehyde 3-phosphate. Reaction R01068 (JEM45_10065), as in step 7 of module M00003.
Step 5: Glycerone phosphate <=> D-Glyceraldehyde 3-phosphate. Reaction R01015 (JEM45_05100), as in step 6 of module M00003.
Step 6: D-Glyceraldehyde 3-phosphate <=> 3-Phospho-D-glyceroyl phosphate. Reaction R01061 (gap), as in step 5 of module M00003. Alternatively: Reaction R01063 (gap), as in step 5 of module M00003.
Step 7: 3-Phospho-D-glyceroyl phosphate <=> 3-Phospho-D-glycerate. Reaction R01512 (JEM45_05105), as in step 4 of module M00003.
Step 8: 3-Phospho-D-glycerate <=> 2-Phospho-D-glycerate. Reaction R01518 (JEM45_05095), as in step 3 of module M00003.
Step 9: 2-Phospho-D-glycerate <=> Phosphoenolpyruvate. Reaction R00658 (eno), as in step 2 of module M00003.
Step 10: Phosphoenolpyruvate => Pyruvate. ATP + Pyruvate <=> ADP + Phosphoenolpyruvate (R00200, EC 2.7.1.40). Catalysed by pyruvate kinase: pyk (JEM45_01070), JEM45_07070.

[Further reactions]
* Acetate => Acetyl-CoA. ATP + Acetate + CoA <=> AMP + Diphosphate + Acetyl-CoA (R00235, EC 6.2.1.1). Catalysed by acetyl-CoA synthetase: acsA (JEM45_00810).
* Acetaldehyde <=> Acetate. Acetaldehyde + NAD+ + H2O <=> Acetate + NADH + H+ (R00710, EC 1.2.1.3). Catalysed by aldehyde dehydrogenase (NAD+): JEM45_06610, JEM45_06815.
* Acetaldehyde <=> Acetate. Acetaldehyde + NADP+ + H2O <=> Acetate + NADPH + H+ (R00711, EC 1.2.1.-). Catalysed by aldehyde dehydrogenase: JEM45_07005.

[Compounds on the reference map, across all species]
Pyruvate; Acetyl-CoA; D-Glucose; Acetate; Oxaloacetate; Thiamin diphosphate; Phosphoenolpyruvate; Acetaldehyde; D-Fructose 6-phosphate; D-Glucose 1-phosphate; Glycerone phosphate; D-Glyceraldehyde 3-phosphate; (S)-Lactate; 3-Phospho-D-glycerate; beta-D-Glucose; 3-Phospho-D-glyceroyl phosphate; alpha-D-Glucose; D-Fructose 1,6-bisphosphate; Ethanol; 2-Phospho-D-glycerate; alpha-D-Glucose 6-phosphate; 2,3-Bisphospho-D-glycerate; beta-D-Glucose 6-phosphate; Salicin; 2-(alpha-Hydroxyethyl)thiamine diphosphate; Arbutin; Arbutin 6-phosphate; Salicin 6-phosphate; Enzyme N6-(lipoyl)lysine; Enzyme N6-(dihydrolipoyl)lysine; [Dihydrolipoyllysine-residue acetyltransferase] S-acetyldihydrolipoyllysine

[Modules complete in this genome]
* Glycolysis, core module involving three-carbon compounds (M00002)
* Gluconeogenesis, oxaloacetate => fructose-6P (M00003)
* Pyruvate oxidation, pyruvate => acetyl-CoA (M00307)

[Related pathways]
* Citrate cycle (TCA cycle); Pentose phosphate pathway; Starch and sucrose metabolism; Pyruvate metabolism; Propanoate metabolism; Carbon fixation by Calvin cycle
